CRISPR-Cas system in Salinispora tropica CNB-440

Genome GCF_000016425.1 (Actinomycetota); 12 of 46 orthologous groups present.

- Cas3, CRISPR-Cas type I system-associated endonuclease/helicase Cas3 (COG1203): STROP_RS05070 (WP_011904910.1, 801 aa)
- Csm3, CRISPR-Cas system type III CSM-effector complex subunit Csm3, RAMP superfamily Cas7 group (COG1337): STROP_RS05105 (WP_011904916.1, 558 aa), STROP_RS05110 (WP_011904917.1, 808 aa)
- Cas2, CRISPR/Cas system-associated endoribonuclease Cas2 (COG1343): STROP_RS05055 (WP_011904907.1, 87 aa)
- Cas10, CRISPR/Cas system-associated protein Cas10, large subunit of type III CRISPR-Cas systems, contains HD superfamily nuclease domain (COG1353): STROP_RS05115 (WP_011904918.1, 536 aa)
- Cas4, CRISPR/Cas system-associated exonuclease Cas4, RecB family (COG1468): STROP_RS05065 (WP_011904909.1, 172 aa)
- Cas1, CRISPR-Cas system-associated integrase Cas1 (COG1518): STROP_RS05060 (WP_011904908.1, 326 aa)
- Cas6, CRISPR/Cas system endoribonuclease Cas6, RAMP superfamily (COG1583): STROP_RS05090 (WP_011904914.1, 230 aa)
- Cas5, CRISPR/Cas system-associated protein Cas5, RAMP superfamily (COG1688): STROP_RS25350 (WP_011904911.1, 244 aa)
- Cas7, CRISPR-Cas system type I effector complex subunit Cas7,  RAMP superfamily (COG1857): STROP_RS05080 (WP_011904912.1, 353 aa)
- Csa3, CRISPR-associated protein Csa3, CARF domain (COG3415): STROP_RS18380 (WP_028680522.1, 230 aa)
- Cas8b2, CRISPR-Cas system type I-B effector complex large subunit Cas8b2 (COG5939): STROP_RS05085 (WP_011904913.1, 466 aa)
- Csx10gr5, CRISPR-Cas system type II-D effector complex subunit Csx10, RAMP superfamily Cas5 group (COG5950): STROP_RS05110 (WP_011904917.1, 808 aa)
Not found in this genome: Csm5 (COG1332), Cmr4 (COG1336), Cmr1 (COG1367), Csm2 (COG1421), Csx1 (COG1517), Csm4 (COG1567), Cmr6 (COG1604), Cmr3 (COG1769), Cas3 (COG2254), Cmr5 (COG3337), Cas9 (COG3513), Cas7 (COG3649), Csm6 (COG4006), Cas4 (COG4343), Cas6a (COG5551), Cas10d (COG5930), Cas12a (COG5931), Cas3f (COG5932), Cas5f (COG5933), Cas6e (COG5934), Cas6f (COG5935), Cas7f (COG5936), Cas8a4 (COG5937), Cas8b1 (COG5938), Cas8b3 (COG5940), Cas8c (COG5941), Cas8e (COG5942), Cas8f (COG5943), Cas8g1 (COG5944), Csb1gr7 (COG5945), Csb5gr5 (COG5946), Csc1gr5 (COG5947), Csc2gr7 (COG5948), Cse2gr11 (COG5949)
